Tetrahydrofolate interconversion in Microcella frigidaquae

Class: One-carbon metabolism. Proteins placed by automatic annotation (unreviewed entries).

Member: glycine hydroxymethyltransferase (EC 2.1.2.1). Genes: glyA (BJ959_001190, A0A840X924)
  (6R)-5,10-methylene-5,6,7,8-tetrahydrofolate + glycine + H2O = (6S)-5,6,7,8-tetrahydrofolate + L-serine [RHEA:15481]
Member: methenyltetrahydrofolate cyclohydrolase (EC 3.5.4.9); methylenetetrahydrofolate dehydrogenase (NADP(+)) (EC 1.5.1.5). Genes: folD (BJ959_001189, A0A840X595)
  (6R)-5,10-methenyltetrahydrofolate + H2O = (6R)-10-formyltetrahydrofolate + H(+) [RHEA:23700]
  (6R)-5,10-methylene-5,6,7,8-tetrahydrofolate + NADP(+) = (6R)-5,10-methenyltetrahydrofolate + NADPH [RHEA:22812]
